GDP-mannose metabolism

Organism: Rosa chinensis
Source: Plant Reactome R-RCH-1119628

Inferred computationally, by protein orthology, from the curated rice pathway; names of forms and residue numbers follow that pathway's proteins.

Parent pathway: Carbohydrate metabolism

Steps in order:

1. Conversion of F6P to M6P
Inputs: Fru(6)P
Outputs: Man6P
Compartment: cytosol
Catalyst: Homologues of mannose-6-phosphate isomerase, mannose-6-phosphate isomerase activity (EC 5.3.1.8)
Where:
  Fru(6)P = beta-D-fructofuranose 6-phosphate(2-)
  Man6P = D-mannopyranose 6-phosphate(2-)
  Homologues of mannose-6-phosphate isomerase = any of LOC112195923, LOC112197551, LOC112180161, RchiOBHm_Chr5g0081291
Follows, from another pathway: Conversion of G6P to F6P (in Ascorbate biosynthesis)
Leads to: step 2

2. Conversion of M6P to M1P
Inputs: Man6P
Outputs: alpha-D-mannose 1-phosphate
Compartment: cytosol
Catalyst: Homologues of phosphomannomutase, phosphomannomutase activity (EC 5.4.2.8)
Where:
  Homologues of phosphomannomutase = any of LOC112170159, LOC112183009
Leads on, in another pathway, to: Conversion of M1P to GDP-mannose (in Ascorbate biosynthesis)

Genes (6): LOC112170159, LOC112180161, LOC112183009, LOC112195923, LOC112197551, RchiOBHm_Chr5g0081291